Subunit: GNAZ
Organism: Homo sapiens

Predicted complexes listed under this subunit:
1. GNAZ, EEPD1, ACBD7 [hu.MAP3]
2. GNAZ, GJB7, GPRIN1, ACBD7, PAG1 [hu.MAP3]
3. HSD3B1, GNAZ, HSD3B2, MTHFR, TMEM38A [hu.MAP2]